Pathway: Endocytosis - Gloeophyllum trabeum
KEGG pathway gtr04144
Organism: Gloeophyllum trabeum (Eukaryotes > Fungi > Basidiomycetes > Agaricomycetes)
The steps and any description are KEGG's general ones. This genome's genes are matched to them by orthology.
Class: Cellular Processes > Transport and catabolism

Interactions and regulation (reference wiring, genes placed by orthology):
* Key: -> activation, -| inhibition, => induced expression, =| repressed expression, --- binding, -+- dissociation, ..> indirect effect, -/- lost interaction, ... state change.
* GLOTRDRAFT_103160 [CHMP5] --- GLOTRDRAFT_53937 [VPS4]
* GLOTRDRAFT_53937 [VPS4] --- GLOTRDRAFT_135049 [VTA1]
* GLOTRDRAFT_72055 [CHMP7] --- GLOTRDRAFT_54617 [CHMP4A_B]
* GLOTRDRAFT_54617 [CHMP4A_B] --- GLOTRDRAFT_139477 [PDCD6IP]
* GLOTRDRAFT_54799 [CHMP1] --- the complex of GLOTRDRAFT_53937 [VPS4] + GLOTRDRAFT_135049 [VTA1]; GLOTRDRAFT_126994 [CHMP2A]
* GLOTRDRAFT_53974 [HGS] --- GLOTRDRAFT_40403 [STAM]

Genes:
* GLOTRDRAFT_73416: ADP-ribosylation factor 6 [K07941]
* GLOTRDRAFT_47223: SAICAR synthase-like protein [K00889; EC 2.7.1.68]
* GLOTRDRAFT_63570: phospholipase D/nuclease [K01115; EC 3.1.4.4]
* GLOTRDRAFT_66213: phospholipase D [K01115; EC 3.1.4.4]
* GLOTRDRAFT_21533: hypothetical protein [K04646]
* GLOTRDRAFT_68456: Adaptor protein complex AP-2 alpha subunit [K11824]
* GLOTRDRAFT_114642: Adaptor protein complex beta subunit [K11825]
* GLOTRDRAFT_71633: clathrin adaptor, mu subunit [K11826]
* GLOTRDRAFT_116629: Adaptor protein complex sigma subunit [K11827]
* GLOTRDRAFT_135747: BAR-domain-containing protein [K12562]
* GLOTRDRAFT_107213: ENTH-domain-containing protein [K12471]
* GLOTRDRAFT_57058: hypothetical protein [K12472]
* GLOTRDRAFT_111658: hypothetical protein [K19366]
* GLOTRDRAFT_56695: HECT-domain-containing protein [K10591; EC 2.3.2.26]
* GLOTRDRAFT_135456: hypothetical protein [K23612]
* GLOTRDRAFT_136424: hypothetical protein [K23612]
* GLOTRDRAFT_81365: WH1-domain-containing protein [K23612]
* GLOTRDRAFT_96101: PH domain-like protein [K23612]
* GLOTRDRAFT_74714: Actin/actin-like protein [K17260]
* GLOTRDRAFT_77944: actin-like protein Arp3 [K18584]
* GLOTRDRAFT_71885: actin-like protein ARPC3 [K05757]
* GLOTRDRAFT_111557: actin-like protein ARPC2 [K05758]
* GLOTRDRAFT_70296: actin-like protein ARPC3 [K05756]
* GLOTRDRAFT_58653: actin-like protein ARPC3 [K05755]
* GLOTRDRAFT_60375: ARP2/3 complex [K05754]
* GLOTRDRAFT_57271: heat shock protein HSS1 [K03283]
* GLOTRDRAFT_72847: heat shock protein 70 [K03283]
* GLOTRDRAFT_112526: F-actin capping protein, alpha subunit [K10364]
* GLOTRDRAFT_46847: F-actin capping protein, beta subunit [K10365]
* GLOTRDRAFT_111786: Metallo-dependent phosphatase [K18467]
* GLOTRDRAFT_48004: vacuolar protein sorting-associated protein 26 [K18466]
* GLOTRDRAFT_30254: vacuolar protein sorting-associated protein 35 [K18468]
* GLOTRDRAFT_38599: Phox-like protein [K17918]
* GLOTRDRAFT_137950: hypothetical protein [K11839; EC 3.4.19.12]
* GLOTRDRAFT_81891: JAB1/MPN domain-containing protein [K11866; EC 3.4.19.12]
* GLOTRDRAFT_135837: ras-domain-containing protein [K07897; EC 3.6.5.2]
* GLOTRDRAFT_30516: hypothetical protein [K07897; EC 3.6.5.2]
* GLOTRDRAFT_53974: ubiquitin binding protein [K12182]
* GLOTRDRAFT_40403: hypothetical protein [K04705]
* GLOTRDRAFT_104079: UEV-domain-containing protein [K12183]
* GLOTRDRAFT_64615: vacuolar protein sorting-associated protein 28 [K12184]
* GLOTRDRAFT_76988: hypothetical protein [K12185]
* GLOTRDRAFT_65281: winged helix DNA-binding domain-containing protein [K12188]
* GLOTRDRAFT_95993: hypothetical protein [K12188]
* GLOTRDRAFT_75856: hypothetical protein [K12190]
* GLOTRDRAFT_115608: ESCRT-II complex, vps25 subunit [K12189]
* GLOTRDRAFT_124376: hypothetical protein [K12195]
* GLOTRDRAFT_54617: Snf7-domain-containing protein [K12194]
* GLOTRDRAFT_114127: vacuolar sorting protein VPS24 [K12193]
* GLOTRDRAFT_126994: Snf7-domain-containing protein [K12191]
* GLOTRDRAFT_72055: hypothetical protein [K15053]
* GLOTRDRAFT_53937: AAA-domain-containing protein [K12196]
* GLOTRDRAFT_135049: DUF605-domain-containing protein [K12199]
* GLOTRDRAFT_54799: vacuolar assembly protein DID2 [K12197]
* GLOTRDRAFT_103160: hypothetical protein [K12198]
* GLOTRDRAFT_101968: DUF292-domain-containing protein [K19476]
* GLOTRDRAFT_139477: BRO1-domain-containing protein [K12200]
* GLOTRDRAFT_74908: Vps5-domain-containing protein [K17917]
* GLOTRDRAFT_77738: hypothetical protein [K04513]
* GLOTRDRAFT_108815: GTP-binding protein RAB5 [K07888]
* GLOTRDRAFT_24482: hypothetical protein [K12481]
* GLOTRDRAFT_124154: hypothetical protein [K17919]
* GLOTRDRAFT_31266: rab-type small GTP-binding protein [K07901]
* GLOTRDRAFT_120283: ras-domain-containing protein [K07904]
* GLOTRDRAFT_57770: CC42_CANAL CELL division control protein 42 [K04393]
* GLOTRDRAFT_140859: ArfGap-domain-containing protein [K12486]
* GLOTRDRAFT_69441: ArfGap-domain-containing protein [K12486]
* GLOTRDRAFT_103202: hypothetical protein [K12492]
* GLOTRDRAFT_77707: ArfGap-domain-containing protein [K12493]
* GLOTRDRAFT_55005: hypothetical protein [K18442]
* GLOTRDRAFT_136846: Sec7-like domain is implicated in guanine nucleotide exchange function [K18443]
* GLOTRDRAFT_33572: ARF/SAR protein [K07937]
